Coenzyme A biosynthesis in Nocardioides zeae

Class: Cofactor biosynthesis. Proteins placed by automatic annotation (unreviewed entries).

Sub-pathway: CoA from (R)-pantothenate
Step 1 of 5: pantothenate kinase (EC 2.7.1.33). Genes: coaA (G3T38_03870, A0A6P0HFB1), coaX (G3T38_04500, A0A6P0HFP3)
  (R)-pantothenate + ATP = (R)-4'-phosphopantothenate + ADP + H(+) [RHEA:16373]
Step 3 of 5: phosphopantothenoylcysteine decarboxylase (EC 4.1.1.36); phosphopantothenate--cysteine ligase (CTP) (EC 6.3.2.5). Genes: coaBC (G3T38_13530, A0A6P0HKR7)
  N-[(R)-4-phosphopantothenoyl]-L-cysteine + H(+) = (R)-4'-phosphopantetheine + CO2 [RHEA:16793]
  (R)-4'-phosphopantothenate + L-cysteine + CTP = N-[(R)-4-phosphopantothenoyl]-L-cysteine + CMP + diphosphate + H(+) [RHEA:19397]
Step 4 of 5: pantetheine-phosphate adenylyltransferase (EC 2.7.7.3). Genes: coaD (G3T38_17410, A0A6P0HRN4)
  (R)-4'-phosphopantetheine + ATP + H(+) = 3'-dephospho-CoA + diphosphate [RHEA:19801]
Step 5 of 5: dephospho-CoA kinase (EC 2.7.1.24). Genes: coaE (G3T38_13940, A0A6P0HLA7)
  3'-dephospho-CoA + ATP = ADP + CoA + H(+) [RHEA:18245]
